# Nucleotide excision repair - Zalophus californianus (California sea lion)
KEGG pathway zca03420
Organism: Zalophus californianus (California sea lion) (Eukaryotes > Animals > Mammals > Carnivora)
Genes are placed on KEGG's reference pathway by orthology. The organism may not use every step.
Class: Genetic Information Processing > Replication and repair

Nucleotide excision repair (NER) is a mechanism to recognize and repair bulky DNA damage caused by compounds, environmental carcinogens, and exposure to UV-light. In humans hereditary defects in the NER pathway are linked to at least three diseases: xeroderma pigmentosum (XP), Cockayne syndrome (CS), and trichothiodystrophy (TTD). The repair of damaged DNA involves at least 30 polypeptides within two different sub-pathways of NER known as transcription-coupled repair (TCR-NER) and global genome repair (GGR-NER). TCR refers to the expedited repair of lesions located in the actively transcribed strand of genes by RNA polymerase II (RNAP II). In GGR-NER the first step of damage recognition involves XPC-hHR23B complex together with XPE complex (in prokaryotes, uvrAB complex). The following steps of GGR-NER and TCR-NER are similar.

Genes:
- CDK7 (113928756): cyclin-dependent kinase 7 isoform X1 [K02202; EC 2.7.11.22, 2.7.11.23]
- POLE (113913159): DNA polymerase epsilon catalytic subunit A [K02324; EC 2.7.7.7]
- POLE2 (113910228): DNA polymerase epsilon subunit 2 isoform X1 [K02325; EC 2.7.7.7]
- POLE3 (113934998): DNA polymerase epsilon subunit 3 [K02326; EC 2.7.7.7]
- POLD1 (113935366): DNA polymerase delta catalytic subunit isoform X1 [K02327; EC 2.7.7.7]
- POLD2 (113912020): DNA polymerase delta subunit 2 [K02328]
- POLR2A (113908266): DNA-directed RNA polymerase II subunit RPB1 [K03006; EC 2.7.7.6]
- POLR2L (113914198): DNA-directed RNA polymerases I, II, and III subunit RPABC5 [K03007]
- POLR2J (113931855): DNA-directed RNA polymerase II subunit RPB11-a [K03008]
- 113925431: DNA-directed RNA polymerases I, II, and III subunit RPABC4-like [K03009]
- 113925513: DNA-directed RNA polymerases I, II, and III subunit RPABC4-like [K03009]
- POLR2K (113937234): DNA-directed RNA polymerases I, II, and III subunit RPABC4 [K03009]
- 113938370: DNA-directed RNA polymerases I, II, and III subunit RPABC4-like [K03009]
- POLR2B (113924310): DNA-directed RNA polymerase II subunit RPB2 isoform X1 [K03010; EC 2.7.7.6]
- POLR2C (113936593): DNA-directed RNA polymerase II subunit RPB3 [K03011]
- POLR2D (113919686): DNA-directed RNA polymerase II subunit RPB4 isoform X1 [K03012]
- POLR2E (113916981): DNA-directed RNA polymerases I, II, and III subunit RPABC1 [K03013]
- POLR2F (113922705): DNA-directed RNA polymerases I, II, and III subunit RPABC2 isoform X1 [K03014]
- POLR2G (113914407): DNA-directed RNA polymerase II subunit RPB7 [K03015]
- POLR2H (113916932): DNA-directed RNA polymerases I, II, and III subunit RPABC3 [K03016]
- POLR2I (113935649): DNA-directed RNA polymerase II subunit RPB9 [K03017]
- GTF2H1 (113913980): general transcription factor IIH subunit 1 isoform X1 [K03141]
- 113929126: general transcription factor IIH subunit 2 [K03142]
- GTF2H3 (113912616): general transcription factor IIH subunit 3 isoform X1 [K03143]
- GTF2H4 (113927452): general transcription factor IIH subunit 4 isoform X1 [K03144]
- POLD3 (113915325): DNA polymerase delta subunit 3 isoform X1 [K03504]
- POLD4 (113913845): DNA polymerase delta subunit 4 [K03505]
- POLE4 (113938084): DNA polymerase epsilon subunit 4 isoform X1 [K03506; EC 2.7.7.7]
- 113911560: E3 ubiquitin-protein ligase RBX1-like [K03868; EC 2.3.2.32]
- RBX1 (113921968): E3 ubiquitin-protein ligase RBX1 isoform X1 [K03868; EC 2.3.2.32]
- PCNA (113937457): proliferating cell nuclear antigen [K04802]
- CCNH (113929420): cyclin-H isoform X1 [K06634]
- RPA1 (113939890): replication protein A 70 kDa DNA-binding subunit isoform X1 [K07466]
- DDB2 (113913864): DNA damage-binding protein 2 isoform X1 [K10140]
- ERCC8 (113929509): DNA excision repair protein ERCC-8 isoform X2 [K10570]
- CUL4A (113920237): cullin-4A isoform X1 [K10609]
- CUL4B (113930967): cullin-4B isoform X1 [K10609]
- 118356612: cullin-4B-like isoform X1 [K10609]
- DDB1 (113913493): DNA damage-binding protein 1 isoform X1 [K10610]
- 113927049: LOW QUALITY PROTEIN: DNA damage-binding protein 1-like [K10610]
- RPA2 (113916372): replication protein A 32 kDa subunit isoform X1 [K10739]
- RPA3 (113910897): replication protein A 14 kDa subunit [K10740]
- 113915539: replication protein A 14 kDa subunit-like [K10740]
- RPA4 (113930285): LOW QUALITY PROTEIN: replication protein A 30 kDa subunit [K10741]
- LIG1 (113936167): DNA ligase 1 isoform X1 [K10747; EC 6.5.1.1, 6.5.1.6, 6.5.1.7]
- RFC1 (113925676): replication factor C subunit 1 isoform X1 [K10754]
- RFC4 (113916802): replication factor C subunit 4 isoform X1 [K10755]
- RFC2 (113933622): replication factor C subunit 2 isoform X1 [K10755]
- RFC5 (113912411): replication factor C subunit 5 [K10756]
- RFC3 (113919933): replication factor C subunit 3 isoform X1 [K10756]
- 113938249: LOW QUALITY PROTEIN: replication factor C subunit 3-like [K10756]
- XPC (113916164): DNA repair protein complementing XP-C cells isoform X1 [K10838]
- RAD23A (113918258): UV excision repair protein RAD23 homolog A isoform X1 [K10839]
- RAD23B (113934455): UV excision repair protein RAD23 homolog B isoform X1 [K10839]
- 113939265: UV excision repair protein RAD23 homolog A-like isoform X1 [K10839]
- 113911585: centrin-2 [K10840]
- CETN2 (113930778): centrin-2 [K10840]
- 113934823: centrin-2-like [K10840]
- ERCC6 (113923365): DNA excision repair protein ERCC-6 isoform X1 [K10841]
- MNAT1 (113909533): CDK-activating kinase assembly factor MAT1 isoform X1 [K10842]
- ERCC3 (113920211): general transcription and DNA repair factor IIH helicase subunit XPB [K10843; EC 5.6.2.4]
- ERCC2 (113936545): general transcription and DNA repair factor IIH helicase subunit XPD isoform X1 [K10844; EC 5.6.2.3]
- 113915964: general transcription factor IIH subunit 5-like [K10845]
- GTF2H5 (113927513): general transcription factor IIH subunit 5 [K10845]
- 113920650: DNA repair protein complementing XP-G cells isoform X1 [K10846]
- XPA (113934014): DNA repair protein complementing XP-A cells [K10847]
- ERCC4 (113932430): DNA repair endonuclease XPF isoform X1 [K10848; EC 3.1.-.-]
- ERCC1 (113936530): DNA excision repair protein ERCC-1 [K10849]
- POLR2M (113908687): DNA-directed RNA polymerase II subunit GRINL1A [K21987]
- UVSSA (113925124): LOW QUALITY PROTEIN: UV-stimulated scaffold protein A [K23720]
